L-lysine degradation via saccharopine pathway in Zeaxanthinibacter enoshimensis

Class: Amino-acid degradation. Proteins placed by automatic annotation (unreviewed entries).

Sub-pathway: glutaryl-CoA from L-lysine
Step 6 of 6: dihydrolipoyllysine-residue succinyltransferase (EC 2.3.1.61). Genes: CLV82_0167 (A0A4R6TLK4)
  N(6)-[(R)-dihydrolipoyl]-L-lysyl-[protein] + succinyl-CoA = N(6)-[(R)-S(8)-succinyldihydrolipoyl]-L-lysyl-[protein] + CoA [RHEA:15213]
